superoxide radicals degradation

Organism: Ostreococcus lucimarinus
Source: OlucimarinusCyc enzyme list, placed on PMN pathways by enzyme name (computationally predicted pathway/genome database)

Identifier: DETOX1-PWY
Synonyms: removal of superoxide radicals
Pathway class: Reactive Oxygen Species Degradation
Part of: reactive oxygen species degradation
Evidence in the reference record: experimental

Summary (from the reference record of this pathway):
General background: All organisms living in an aerobic environment are exposed to reactive oxygen species (ROS) that are formed through metabolic processes and various environmental stresses such as drought, air pollutants, UV light and high light intensities, chilling temperatures and external chemicals [PMID 11997379]. ROS such as superoxide- and hydroxyl radicals as well as hydrogen peroxide can cause significant damage to cell organelles accommodating vital metabolic processes such as photosynthesis and respiration. Plants have developed a defense system to face oxidative stress and scavenge oxidative radicals in form of enzymes that can detoxify ROS, such as superoxide dismutase (SOD) and catalase (CAT) (this pathway). Active oxygen species are produced during the beta-oxidation of fatty acids or as a result of photorespiration [PMID 8819328]. Arabidopsis thaliana, a member of the mustard family (oilseed plants) stores energy reserves preliminary as lipids that undergo β-oxidation during germination. As a result of that metabolic process H2O2 is produced which is detoxified by catalase. Superoxide radicals are by-products of any electron chain operating in plant cells which are disposed by superoxide dismutase. As a result ROS can be found in any compartment of the cell and plants have developed small gene families encoding for SOD and CAT that are operating in the various cell compartments [PMID 9765550] [PMID 9214587]. About the pathway: SOD's represent the first line of defense against ROS converting superoxide radicals to hydrogen peroxide and water. SOD's are differentiated with regard to their metal cofactor. There are iron-dependent, manganese-dependent and copper/zinc-dependent SOD's found in plants which differ not only by their metal cofactor but also by their subcellular location. FeSOD's are located in chloroplasts and are regarded as the most ancient SOD group. MnSOD's are found in the mitochondrion and the peroxisome and are structurally very similar to FeSOD's. The last group, the Cu-ZnSOD's operates in chloroplasts, the cytosol and even extracellular space. They are structurally very different from the other two SOD groups because of the different electrical properties of copper in comparison to iron or manganese that caused a major structural change of the protein [PMID 11997379]. To date seven SOD's have been identified Arabidopsis, three of them iron-dependent, three having copper as metal cofactor and one manganese-dependent SOD [PMID 1731963] [PMID 2263641] [PMID 9765550]. It has been demonstrated that a copper-chaperone (AtCCS, At1g12520) is crucial for the activation of all three Cu/Zn-dependent SOD's in Arabdiopsis. The SOD holoenzyme usually constitutes either a homodimer or a homotetramer. However, the exact composition of the SOD's in Arabidopsis is currently not known and remains to be verified (here displayed as polypeptides). Catalase is second in the defense line against active oxygen converting hydrogen peroxide into water and oxygen. Three genes encoding subunits of catalase and at least 6 catalase isoenzymes have been identified in Arabidopsis so far [PMID 12232134] [PMID 9214587] [PMID 8819328] [PMID 8668130]. Besides their implication in detoxifying ROS, catalase is thought to play a role in the signal transduction pathway in plants leading to the development of SAR (systemic aquired resistance) [PMID 7953568]. The functional protein of catalase is a tetramer but the question whether it exists as homo- or heterotetramer of the corresponding subunits remains to be investigated.

Reaction steps:
1. 2 superoxide + 2 H+ => hydrogen peroxide + dioxygen (EC 1.15.1.1; SUPEROX-DISMUT-RXN; location: periplasm (sensu Gram-negative Bacteria), cytosol)
   enzyme: superoxide dismutase, encoded by EUGENE.0100010502, EUGENE.0400010143, EUGENE.0700010147, EUGENE.1900010045
2. 2 hydrogen peroxide => 2 H2O + dioxygen (EC 1.11.1.6, 1.11.1.21; CATAL-RXN; location: periplasm (sensu Gram-negative Bacteria), cytosol)
   no enzyme is linked to this step in the database

Genes (4): EUGENE.0100010502, EUGENE.0400010143, EUGENE.0700010147, EUGENE.1900010045
